Pathway: Two-component system - Staphylococcus arlettae
KEGG pathway sarl02020
Organism: Staphylococcus arlettae (Prokaryotes > Bacteria > Bacilli > Staphylococcus)
Genes are placed on KEGG's reference pathway by orthology. The organism may not use every step.
Class: Environmental Information Processing > Signal transduction

[Interactions and regulation (reference wiring, genes placed by orthology)]
  Orthophosphate is linked to SAP2_11530 [phoR] (relation type not given).
  SAP2_11530 [phoR] activates SAP2_11520 [phoB1] by phosphorylation.
  SAP2_11520 [phoB1] induces expression of SAP2_06680 [ALP].
  SAP2_09690 [vraS] activates vraR by phosphorylation.
  Oxygen is linked to SAP2_13550 [resE] (relation type not given).
  SAP2_13550 [resE] activates SAP2_13540 [resD] by phosphorylation.
  SAP2_13540 [resD] induces expression of ctaA.
  walK activates walR by phosphorylation.
  arlS activates arlR by phosphorylation.
  SAP2_09060 [agrD] is linked to SAP2_09050 [agrC] via AIP-1/AIP-2/AIP-3.
  SAP2_09050 [agrC] activates agrA by phosphorylation.

[Genes]
  SAP2_11420: NAD-dependent malic enzyme 4 [K00027; EC 1.1.1.38]
  SAP2_17350: cytochrome ubiquinol oxidase subunit I [K00425; EC 7.1.1.7]
  SAP2_17340: cytochrome D ubiquinol oxidase subunit II [K00426; EC 7.1.1.7]
  SAP2_04470: 3-ketoacyl-CoA thiolase [K00626; EC 2.3.1.9]
  vraB (SAP2_21920): putative acetyl-CoA C-acetyltransferase VraB [K00626; EC 2.3.1.9]
  SAP2_06680: alkaline phosphatase [K01077; EC 3.1.3.1]
  SAP2_08390: UDP-N-acetyl glucosamine 2-epimerase [K01791; EC 5.1.3.14]
  SAP2_22630: UDP-N-acetyl glucosamine 2-epimerase [K01791; EC 5.1.3.14]
  SAP2_15330: glutamine synthetase [K01915; EC 6.3.1.2]
  pstS (SAP2_14470): phosphate transport system substrate-binding protein [K02040]
  ctaA (SAP2_17050): heme A synthase [K02259; EC 1.17.99.9]
  dnaA (SAP2_00010): chromosomal replication initiator protein [K02313]
  SAP2_22640: UDP-N-acetyl-D-mannosamine dehydrogenase [K02472; EC 1.1.1.336]
  dltA (SAP2_18810): D-alanine--poly(phosphoribitol) ligase subunit 1 [K03367; EC 6.1.1.13]
  SAP2_18800: membrane protein involved in D-alanine export [K03739]
  SAP2_18780: D-alanine transfer protein [K03740]
  SAP2_11120: serine protease [K04771; EC 3.4.21.107]
  SAP2_18010: serine protease HtrA-like protein [K04771; EC 3.4.21.107]
  SAP2_09480: D-Ala-D-Ala carboxypeptidase [K07260; EC 3.4.17.14]
  SAP2_11530: sensor histidine kinase [K07636; EC 2.7.13.3]
  SAP2_13550: sensor histidine kinase [K07651; EC 2.7.13.3]
  walK (SAP2_00230): sensor protein kinase WalK [K07652; EC 2.7.13.3]
  SAP2_11520: two-component system, OmpR family, alkaline phosphatase synthesis response regulator PhoP [K07658]
  walR (SAP2_00220): two-component system, OmpR family, response regulator VicR [K07668]
  SAP2_09690: sensor protein VraS [K07681; EC 2.7.13.3]
  vraR (SAP2_09700): two-component system, NarL family, vancomycin resistance associated response regulator VraR [K07694]
  SAP2_09050: histidine kinase [K07706; EC 2.7.13.3]
  agrA (SAP2_09040): two-component system, LytTR family, response regulator AgrA [K07707]
  SAP2_13540: two-component system, OmpR family, response regulator ResD [K07775]
  SAP2_22200: putative tricarboxylic transport membrane protein [K07793]
  SAP2_22190: putative tricarboxylic transport membrane protein [K07794]
  SAP2_22180: putative tricarboxylic transport membrane protein [K07795]
  SAP2_09060: AgrD protein [K07800]
  agrB (SAP2_09070): accessory gene regulator B [K07813]
  hrtB (SAP2_06230): hemin transport system permease protein [K09813]
  hrtA (SAP2_06240): hemin transport system ATP-binding protein [K09814; EC 7.6.2.-]
  SAP2_09680: lia operon protein LiaF [K11622]
  SAP2_04250: bacitracin transport system ATP-binding protein [K11631]
  SAP2_04260: bacitracin transport system permease protein [K11632]
  SAP2_22460: TRAP-type transport system periplasmic protein [K11688]
  SAP2_22450: TRAP-type transport system small permease protein [K11689]
  ygiK (SAP2_22440): TRAP-type transport system large permease protein [K11690]
  dltC (SAP2_18790): D-alanine--poly(phosphoribitol) ligase subunit 2 [K14188; EC 6.1.1.13]
  mprF (SAP2_14730): phosphatidylglycerol lysyltransferase [K14205; EC 2.3.2.3]
  arlS (SAP2_14180): signal transduction histidine-protein kinase ArlS [K18940; EC 2.7.13.3]
  arlR (SAP2_14170): two-component system, OmpR family, response regulator ArlR [K18941]
  graS (SAP2_21100): sensor histidine kinase GraS [K19077; EC 2.7.13.3]
  SAP2_01390: lantibiotic dehydratase [K20483; EC 3.13.2.4]
  SAP2_01400: lanthionine synthetase [K20484; EC 3.13.2.4]
  ptpA (SAP2_09730): low molecular weight protein-tyrosine-phosphatase PtpA [K25307; EC 3.1.3.48]
